Threonine biosynthesis in Massilia antarctica P8398

Genome GCF_015689335.1 (Betaproteobacteria); 2 of 3 orthologous groups present.

- SrkA, Homoserine kinase (COG2334; EC 2.7.1.39): IV454_RS13415 (WP_206091845.1, 319 aa), IV454_RS17540 (WP_206087126.1, 334 aa)
  L-homoserine + ATP = O-phospho-L-homoserine + ADP + H(+)
- ThrC, Threonine synthase (COG0498; EC 4.2.3.1): IV454_RS24880 (WP_206088309.1, 491 aa)
  O-phospho-L-homoserine + H2O = L-threonine + phosphate
Not found in this genome: ThrB (COG0083)
